(S)-allantoin degradation in Linderina pennispora

Class: Nitrogen metabolism. Proteins placed by automatic annotation (unreviewed entries).

Other members. Genes: DL89DRAFT_289620 (A0A1Y1WK28)
